Organism: Paradevosia shaoguanensis J5-3, genome GCF_016801025.1 (Alphaproteobacteria); 6 of 13 orthologous groups of one pathway present.

- PanE, Ketopantoate reductase (COG1893; EC 1.1.1.169): JNE37_RS05760 (WP_203065617.1, 330 aa), JNE37_RS10335 (WP_203066179.1, 360 aa)
  (R)-pantoate + NADP(+) = 2-dehydropantoate + NADPH + H(+)
- GadA, Aspartate 1-decarboxylase (COG0076; EC 4.1.1.11): JNE37_RS00755 (WP_035027568.1, 476 aa)
  L-aspartate + H(+) = beta-alanine + CO2
- CoaA, Pantothenate kinase (COG1072; EC 2.7.1.33): JNE37_RS03275 (WP_203065293.1, 223 aa), JNE37_RS08605 (WP_203065961.1, 318 aa), JNE37_RS22635 (WP_246513220.1, 216 aa)
  (R)-pantothenate + ATP = (R)-4'-phosphopantothenate + ADP + H(+)
- CoaBC, Phosphopantothenoylcysteine synthetase (COG0452; EC 4.1.1.36;EC 6.3.2.5): JNE37_RS21875 (WP_203064824.1, 405 aa)
  N-[(R)-4-phosphopantothenoyl]-L-cysteine + H(+) = (R)-4'-phosphopantetheine + CO2; (R)-4'-phosphopantothenate + L-cysteine + CTP = N-[(R)-4-phosphopantothenoyl]-L-cysteine + CMP + diphosphate + H(+)
- CoaD, Phosphopantetheine adenylyltransferase (COG0669; EC 2.7.7.3): JNE37_RS19125 (WP_035038866.1, 163 aa)
  (R)-4'-phosphopantetheine + ATP + H(+) = 3'-dephospho-CoA + diphosphate
- CoaE, Dephospho-CoA kinase (COG0237; EC 2.7.1.24): JNE37_RS08665 (WP_203065971.1, 195 aa)
  3'-dephospho-CoA + ATP = ADP + CoA + H(+)
Not found in this genome: PanB (COG0413), PanD (COG0853), PanC (COG0414), aPPS (COG1701), PanK (COG5146), PoK (COG1829), CAB4 (COG1019)

Pathway or system: Pantothenate/CoA biosynthesis.
